Glycerolipid metabolism in Alicyclobacillus acidocaldarius subsp acidocaldarius DSM 446
Subsystem of EMBL GEMs Alicyclobacillus acidocaldarius subsp acidocaldarius DSM 446, a genome-scale metabolic model of Alicyclobacillus acidocaldarius subsp acidocaldarius DSM 446. It holds 3 reactions and 5 genes.
The model file names no subsystems; reactions are grouped by the subsystem or pathway that their identifiers have in BiGG, VMH, KEGG or MetaCyc, so a group may be only a fragment of its pathway.

reaction | equation | compartment | EC | gene rule | PMID
Alcohol dehydrogenase  glycerol  NADP | D-Glyceraldehyde + H+ + NADPH => Glycerol + NADP+ | cytosol | 1.1.1.72 | WP_012810074.1 or WP_012811466.1 | -
Dihydroxyacetone kinase | ATP + Dihydroxyacetone => ADP + Dihydroxyacetone phosphate + H+ | cytosol | 2.7.1.29 | WP_012811532.1 | -
D-Glyceraldehyde dehydrogenase | D-Glyceraldehyde + H2O + NAD+ => (R)-Glycerate + 2 H+ + NADH | cytosol | 1.2.1.3 | WP_012810438.1 or WP_012811751.1 | -